EMBL GEMs Desulfuromonas acetoxidans DSM 684: Transport
Organism: Desulfuromonas acetoxidans DSM 684
39 reactions and 49 genes.
The model file names no subsystems; reactions are grouped by the subsystem or pathway that their identifiers have in BiGG, VMH, KEGG or MetaCyc, so a group may be only a fragment of its pathway.

reaction | equation | compartment | EC | gene rule | PMID
2PGLYCt6: 2 Phosphoglycolate transport inout via proton symport | H+ [extracellular space] + 2-Phosphoglycolate [extracellular space] <=> 2-Phosphoglycolate [cytosol] + H+ [cytosol] | several | - | - | -
ACMANAt2: N acetyl D mannosamine proton symport | N-Acetyl-D-mannosamine [extracellular space] + H+ [extracellular space] => N-Acetyl-D-mannosamine [cytosol] + H+ [cytosol] | several | - | - | -
ADNt2: Adenosine transport in via proton symport | Adenosine [extracellular space] + H+ [extracellular space] => Adenosine [cytosol] + H+ [cytosol] | several | - | WP_005999940.1 | -
ASNt2r: L asparagine reversible transport via proton symport | L-Asparagine [extracellular space] + H+ [extracellular space] <=> L-Asparagine [cytosol] + H+ [cytosol] | several | - | - | -
CD2t4: Cadminum transport out via antiport | Cadmium [cytosol] + H+ [extracellular space] + Potassium [extracellular space] => H+ [cytosol] + Potassium [cytosol] + Cadmium [extracellular space] | several | - | WP_006002347.1 | -
CITt12: Citrate transport in via Ni complex | Citrate [extracellular space] + H+ [extracellular space] + Nickel [extracellular space] => Citrate [cytosol] + H+ [cytosol] + Nickel [cytosol] | several | - | - | -
CSNt2: Cytosine transport in via proton symport | Cytosine [extracellular space] + H+ [extracellular space] => Cytosine [cytosol] + H+ [cytosol] | several | - | WP_040366872.1 | -
Cut1: Copper export via ATPase | ATP [cytosol] + Cu2+ [cytosol] + H2O [cytosol] => ADP [cytosol] + H+ [cytosol] + Phosphate [cytosol] + Cu2+ [extracellular space] | several | 3.6.3.4 | WP_006001051.1 | -
CYTDt2: Cytidine transport in via proton symport | Cytidine [extracellular space] + H+ [extracellular space] => Cytidine [cytosol] + H+ [cytosol] | several | - | WP_005999940.1 | -
DACTt3: Diacetyl transport out via proton antiport | H+ [extracellular space] + Diacetyl [cytosol] => H+ [cytosol] + Diacetyl [extracellular space] | several | - | - | -
DALAt2r: D-alanine transport via proton symport | D-Alanine [extracellular space] + H+ [extracellular space] <=> D-Alanine [cytosol] + H+ [cytosol] | several | - | WP_005997339.1 | -
DDCAt2pp: Dodecanoate transport via proton symport | Dodecanoate (n-C12:0) [periplasm] + H+ [periplasm] => Dodecanoate (n-C12:0) [cytosol] + H+ [cytosol] | several | - | - | -
DHAt: Dihydroxyacetone transport via facilitated diffusion | Dihydroxyacetone [extracellular space] <=> Dihydroxyacetone [cytosol] | several | - | - | -
DSERt2: D-serine transport via proton symport | H+ [extracellular space] + D-Serine [extracellular space] <=> H+ [cytosol] + D-Serine [cytosol] | several | - | WP_005997339.1 | -
FE2abc: Iron (II) transport via ABC system | ATP [cytosol] + H2O [cytosol] + Fe2+ [extracellular space] => ADP [cytosol] + Fe2+ [cytosol] + H+ [cytosol] + Phosphate [cytosol] | several | - | WP_006002108.1 or WP_040365882.1 or (WP_040365882.1 and WP_040367509.1) | -
FE3abc: Iron (III) transport via ABC system | ATP [cytosol] + H2O [cytosol] + Fe3+ [extracellular space] => ADP [cytosol] + Fe3+ [cytosol] + H+ [cytosol] + Phosphate [cytosol] | several | 3.6.3.30 | (WP_005998293.1 and WP_005998295.1 and WP_005998303.1) or (WP_005998293.1 and WP_005998303.1 and WP_006002219.1) or (WP_005998295.1 and WP_005998303.1 and WP_006001376.1) or (WP_005998295.1 and WP_005998303.1 and WP_006002222.1) or (WP_005998303.1 and WP_006001376.1 and WP_006002219.1) or (WP_005998303.1 and WP_006002219.1 and WP_006002222.1) or (WP_006000142.1 and WP_006000145.1 and WP_050769986.1) | -
FE3t: Ferric iron uptake, plasma membrane | Fe3+ [extracellular space] => Fe3+ [cytosol] | several | - | WP_006001368.1 | -
FORt2: Formate transport in via proton symport | Formate [extracellular space] + H+ [extracellular space] => Formate [cytosol] + H+ [cytosol] | several | - | WP_006000840.1 | -
FRUpts: D-fructose transport via PEP:Pyr PTS | Phosphoenolpyruvate [cytosol] + D-Fructose [extracellular space] => D-Fructose 1-phosphate [cytosol] + Pyruvate [cytosol] | several | - | WP_005998130.1 or (WP_005998118.1 and WP_005998120.1 and WP_005998130.1) | -
GLYBt2r: Glycine betaine transport via proton symport, reversible | Glycine betaine [extracellular space] + H+ [extracellular space] <=> Glycine betaine [cytosol] + H+ [cytosol] | several | - | WP_006000876.1 | -
HDCAt2pp: Hexadecanoate transport via proton symport | H+ [periplasm] + Hexadecanoate (n-C16:0) [periplasm] => H+ [cytosol] + Hexadecanoate (n-C16:0) [cytosol] | several | - | WP_081449975.1 | -
HPACt2r: Ydroxyphenylacetate transport in via proton symporter | H+ [extracellular space] + 4-Hydroxyphenylacetate [extracellular space] <=> H+ [cytosol] + 4-Hydroxyphenylacetate [cytosol] | several | - | - | -
ID3ACALDt: Indoleacetaldehyde transport  extracellular | Indole 3 acetaldehyde [cytosol] <=> Indole 3 acetaldehyde [extracellular space] | several | - | - | -
Kt1: Potassium transport via uniport (facilitated diffusion) | Potassium [extracellular space] => Potassium [cytosol] | several | - | WP_006002865.1 or (WP_006002113.1 and WP_006002115.1) | -
LYSt3r: L lysine transport out via proton antiport reversible | L-Lysine [cytosol] + H+ [extracellular space] => H+ [cytosol] + L-Lysine [extracellular space] | several | - | WP_006001150.1 | -
MALTabc: Maltose transport via ABC system | ATP [cytosol] + H2O [cytosol] + Maltose [extracellular space] => ADP [cytosol] + H+ [cytosol] + Maltose [cytosol] + Phosphate [cytosol] | several | 3.6.3.19 | - | -
MGt5: Magnesium transport in/out via permease (no H+) | Magnesium [extracellular space] => Magnesium [cytosol] | several | - | WP_006000056.1 or WP_081449956.1 | -
MNabc: Manganese transport via ABC system | ATP [cytosol] + H2O [cytosol] + Mn2+ [extracellular space] => ADP [cytosol] + H+ [cytosol] + Mn2+ [cytosol] + Phosphate [cytosol] | several | 3.6.3.35 | WP_006002869.1 and WP_006002871.1 and WP_006002873.1 | -
NADHNQR: NADH: quinone oxidoreductas, NQR-type | 4 H+ [cytosol] + Sodium [cytosol] + Nicotinamide adenine dinucleotide - reduced [cytosol] + Ubiquinone-8 [cytosol] => Nicotinamide adenine dinucleotide [cytosol] + Ubiquinol-8 [cytosol] + 3 H+ [periplasm] + Sodium [periplasm] | several | - | WP_005997680.1 and WP_005997682.1 and WP_005997684.1 and WP_005997686.1 and WP_005997688.1 and WP_005997690.1 | -
NH4tpp_1: Ammonia ireversible transport (periplasm) | H+ [periplasm] + Ammonium [periplasm] => H+ [cytosol] + Ammonium [cytosol] | several | - | WP_005997526.1 or WP_005999785.1 | -
OCDCAt2pp: Octadecanoate transport via proton symport | H+ [periplasm] + Octadecanoate (n-C18:0) [periplasm] => H+ [cytosol] + Octadecanoate (n-C18:0) [cytosol] | several | - | WP_081449892.1 | -
OCDCEAt2pp: Octadecenoate transport via proton symport | H+ [periplasm] + Octadecenoate (n-C18:1) [periplasm] => H+ [cytosol] + Octadecenoate (n-C18:1) [cytosol] | several | - | WP_081449892.1 | -
PIabc: Phosphate transport via ABC system | ATP [cytosol] + H2O [cytosol] + Phosphate [extracellular space] => ADP [cytosol] + H+ [cytosol] + 2 Phosphate [cytosol] | several | 3.6.3.27 | WP_005998568.1 | -
PPANA: Inorganic diphosphatase (sodium translocation) | H2O [cytosol] + Sodium [cytosol] + Diphosphate [cytosol] => H+ [cytosol] + 2 Phosphate [cytosol] + Sodium [extracellular space] | several | - | WP_006001409.1 | -
PROabc: L-proline transport via ABC system | ATP [cytosol] + H2O [cytosol] + L-Proline [extracellular space] => ADP [cytosol] + H+ [cytosol] + Phosphate [cytosol] + L-Proline [cytosol] | several | - | WP_005998012.1 and WP_005998013.1 and WP_050769956.1 | -
RAFFINt2: Raffinose transport in via proton symport | H+ [extracellular space] + Raffinose [extracellular space] => H+ [cytosol] + Raffinose [cytosol] | several | - | - | -
SO4t2: Sulfate transport in via proton symport | H+ [extracellular space] + Sulfate [extracellular space] => H+ [cytosol] + Sulfate [cytosol] | several | - | WP_005997751.1 or WP_005997762.1 | -
ZN2t4: Zinc transport out via antiport | Zinc [cytosol] + H+ [extracellular space] + Potassium [extracellular space] => H+ [cytosol] + Potassium [cytosol] + Zinc [extracellular space] | several | - | WP_006002347.1 | -
ZNabc: Zinc transport via ABC system | ATP [cytosol] + H2O [cytosol] + Zinc [extracellular space] => ADP [cytosol] + H+ [cytosol] + Phosphate [cytosol] + Zinc [cytosol] | several | 3.6.3.5 | WP_006002869.1 and WP_006002871.1 and WP_006002873.1 | -

Genes: WP_005999940.1, WP_006002347.1, WP_040366872.1, WP_006001051.1, WP_005997339.1, WP_006002108.1, WP_040365882.1, WP_040367509.1, WP_005998293.1, WP_005998295.1, WP_005998303.1, WP_006002219.1, WP_006001376.1, WP_006002222.1, WP_006000142.1, WP_006000145.1, WP_050769986.1, WP_006001368.1, WP_006000840.1, WP_005998130.1, WP_005998118.1, WP_005998120.1, WP_006000876.1, WP_081449975.1, WP_006002865.1, WP_006002113.1, WP_006002115.1, WP_006001150.1, WP_006000056.1, WP_081449956.1, WP_006002869.1, WP_006002871.1, WP_006002873.1, WP_005997680.1, WP_005997682.1, WP_005997684.1, WP_005997686.1, WP_005997688.1, WP_005997690.1, WP_005997526.1, WP_005999785.1, WP_081449892.1, WP_005998568.1, WP_006001409.1, WP_005998012.1, WP_005998013.1, WP_050769956.1, WP_005997751.1, WP_005997762.1